Organism: Pusillibacter faecalis. Proteins placed by automatic annotation (unreviewed entries).

Sub-pathway: S-adenosyl-L-methionine from L-methionine
Step 1 of 1: methionine adenosyltransferase (EC 2.5.1.6). Genes: metK (MM59RIKEN_02370, A0A810Q3L4)
  L-methionine + ATP + H2O = S-adenosyl-L-methionine + phosphate + diphosphate [RHEA:21080]

Pathway: S-adenosyl-L-methionine biosynthesis (amino-acid biosynthesis) in Pusillibacter faecalis.
